One subsystem of EMBL GEMs Marinobacter hydrocarbonoclasticus ATCC 49840, a genome-scale metabolic model of Marinobacter hydrocarbonoclasticus ATCC 49840: 10 reactions and 11 genes.
The model file names no subsystems; reactions are grouped by the subsystem or pathway that their identifiers have in BiGG, VMH, KEGG or MetaCyc, so a group may be only a fragment of its pathway.

reaction | equation | compartment | EC | gene rule | PMID
Phosphoribosylpyrophosphate synthetase | ATP + Alpha-D-Ribose 5-phosphate <-> AMP + H+ + 5-Phospho-alpha-D-ribose 1-diphosphate | cytosol | 2.7.6.1 | MARHY_RS04200 | -
ATP phosphoribosyltransferase | ATP + 5-Phospho-alpha-D-ribose 1-diphosphate -> Diphosphate + 1-(5-Phosphoribosyl)-ATP | cytosol | 2.4.2.17 | hisG | -
Phosphoribosyl-ATP pyrophosphatase | H2O + 1-(5-Phosphoribosyl)-ATP -> H+ + Diphosphate + 1-(5-Phosphoribosyl)-AMP | cytosol | 3.6.1.31 | MARHY_RS15725 | -
Phosphoribosyl-AMP cyclohydrolase | H2O + 1-(5-Phosphoribosyl)-AMP -> 1-(5-Phosphoribosyl)-5-[(5-phosphoribosylamino)methylideneamino]imidazole-4-carboxamide | cytosol | 3.5.4.19 | hisI | -
1-(5-phosphoribosyl)-5-[(5-phosphoribosylamino)methylideneamino)imidazole-4-carboxamide isomerase | 1-(5-Phosphoribosyl)-5-[(5-phosphoribosylamino)methylideneamino]imidazole-4-carboxamide <-> 5-[(5-phospho-1-deoxyribulos-1-ylamino)methylideneamino]-1-(5-phosphoribosyl)imidazole-4-carboxamide | cytosol | 5.3.1.16 | hisA | -
Imidazole-glycerol-3-phosphate synthase | L-Glutamine + 5-[(5-phospho-1-deoxyribulos-1-ylamino)methylideneamino]-1-(5-phosphoribosyl)imidazole-4-carboxamide -> 5-Amino-1-(5-Phospho-D-ribosyl)imidazole-4-carboxamide + D-erythro-1-(Imidazol-4-yl)glycerol 3-phosphate + L-Glutamate + H+ | cytosol | 4.1.3.- | hisF and hisH | -
Imidazoleglycerol-phosphate dehydratase | D-erythro-1-(Imidazol-4-yl)glycerol 3-phosphate -> H2O + 3-(Imidazol-4-yl)-2-oxopropyl phosphate | cytosol | 4.2.1.19 | hisB | -
Histidinol-phosphate transaminase | L-Glutamate + 3-(Imidazol-4-yl)-2-oxopropyl phosphate -> 2-Oxoglutarate + L-Histidinol phosphate | cytosol | 2.6.1.9 | hisC | -
Histidinol-phosphatase | H2O + L-Histidinol phosphate -> L-Histidinol + Phosphate | cytosol | 3.1.3.15 | MARHY_RS16195 | -
Histidinol dehydrogenase | H2O + L-Histidinol + 2 Nicotinamide adenine dinucleotide -> 3 H+ + L-Histidine + 2 Nicotinamide adenine dinucleotide - reduced | cytosol | 1.1.1.23 | hisD | -

Genes: hisG, hisD, MARHY_RS16195, hisC, hisF, hisH, hisB, hisI, MARHY_RS15725, hisA, MARHY_RS04200

Subsystem: Histidine metabolism